A KEGG organism pathway
Organism: Tardiphaga alba (Prokaryotes > Bacteria > Alphaproteobacteria > Tardiphaga)
Genes are placed on KEGG's reference pathway by orthology. The organism may not use every step.

Reactions:
  1D-myo-Inositol 3-phosphate => myo-Inositol. 1D-myo-Inositol 3-phosphate + H2O <=> myo-Inositol + Orthophosphate (R01187, EC 3.1.3.25). Catalysed by myo-inositol-1(or 4)-monophosphatase: RPMA_22370, RPMA_23000.
  Inositol 1-phosphate => myo-Inositol. Inositol 1-phosphate + H2O <=> myo-Inositol + Orthophosphate (R01185, EC 3.1.3.25). Catalysed by myo-inositol-1(or 4)-monophosphatase: RPMA_22370, RPMA_23000.
  3-Oxopropanoate => Acetyl-CoA. 3-Oxopropanoate + CoA + NAD+ <=> Acetyl-CoA + CO2 + NADH + H+ (R00705, EC 1.2.1.18, 1.2.1.27). Catalysed by malonate-semialdehyde dehydrogenase (acetylating) / methylmalonate-semialdehyde dehydrogenase: RPMA_12715.
  3-Oxopropanoate => Acetyl-CoA. 3-Oxopropanoate + CoA + NADP+ <=> Acetyl-CoA + CO2 + NADPH + H+ (R00706, EC 1.2.1.18). Catalysed by malonate-semialdehyde dehydrogenase (acetylating) / methylmalonate-semialdehyde dehydrogenase: RPMA_12715.
  Glycerone phosphate => D-Glyceraldehyde 3-phosphate. D-Glyceraldehyde 3-phosphate <=> Glycerone phosphate (R01015, EC 5.3.1.1). Catalysed by triosephosphate isomerase (TIM): RPMA_16010.
  myo-Inositol 4-phosphate => myo-Inositol. myo-Inositol 4-phosphate + H2O <=> myo-Inositol + Orthophosphate (R01186, EC 3.1.3.25). Catalysed by myo-inositol-1(or 4)-monophosphatase: RPMA_22370, RPMA_23000.

The pathway described above: Inositol phosphate metabolism - Tardiphaga alba
KEGG pathway talz00562
Class: Metabolism > Carbohydrate metabolism
